MapMan bin: Secondary metabolism > terpenoids > carotenoid biosynthesis > xanthophylls > carotenoid hydroxylase activities > carotenoid beta-ring hydroxylase (BCH)
Species: Cenchrus purpureus
Database: MapMan bin assignment (PLAZA 5.0)
Identifier: 9.1.6.2.1.1
Parent bin: Secondary metabolism > terpenoids > carotenoid biosynthesis > xanthophylls > carotenoid hydroxylase activities

Genes assigned to this bin (9):
GWHGAORA040874, GWHGAORA054233, GWHGAORA034029, GWHGAORA021743, GWHGAORA040912, GWHGAORA062766, GWHGAORA026055, GWHGAORA040873, GWHGAORA021757
